O-Antigen nucleotide sugar biosynthesis - Corynebacterium ureicelerivorans
KEGG pathway cuv00541
Organism: Corynebacterium ureicelerivorans (Prokaryotes > Bacteria > Actinomycetota > Corynebacterium)
The steps and any description are KEGG's general ones. This genome's genes are matched to them by orthology.
Class: Metabolism > Glycan biosynthesis and metabolism

dTDP-L-Rha biosynthesis, Glc-1P => dTDP-L-Rha (module M00793, complete in this genome):
1. D-Glucose 1-phosphate => dTDP-glucose. dTTP + D-Glucose 1-phosphate <=> Diphosphate + dTDP-glucose (R02328, EC 2.7.7.24). Catalysed by glucose-1-phosphate thymidylyltransferase: CUREI_00875.
2. dTDP-glucose => dTDP-4-oxo-6-deoxy-D-glucose. dTDP-glucose <=> dTDP-4-oxo-6-deoxy-D-glucose + H2O (R06513, EC 4.2.1.46). Catalysed by dTDP-glucose 4,6-dehydratase: CUREI_00890.
3. dTDP-4-oxo-6-deoxy-D-glucose <=> dTDP-4-dehydro-beta-L-rhamnose (R06514, EC 5.1.3.13). Catalysed by dTDP-4-dehydrorhamnose 3,5-epimerase/reductase: CUREI_00885.
4. dTDP-4-dehydro-beta-L-rhamnose => dTDP-L-rhamnose. dTDP-L-rhamnose + NADP+ <=> dTDP-4-dehydro-beta-L-rhamnose + NADPH + H+ (R02777, EC 1.1.1.133). Catalysed by dTDP-4-dehydrorhamnose 3,5-epimerase/reductase: CUREI_00885.

Further reactions:
* UDP-glucose => UDP-glucuronate. UDP-glucose + H2O + 2 NAD+ <=> UDP-glucuronate + 2 NADH + 2 H+ (R00286, EC 1.1.1.22). Catalysed by UDPglucose 6-dehydrogenase: CUREI_10275.
* D-Mannose 1-phosphate <=> GDP-mannose. GTP + D-Mannose 1-phosphate <=> Diphosphate + GDP-mannose (R00885, EC 2.7.7.13). Catalysed by mannose-1-phosphate guanylyltransferase: CUREI_02385.
* N-Acetyl-alpha-D-glucosamine 1-phosphate => UDP-N-acetyl-alpha-D-glucosamine. UTP + N-Acetyl-alpha-D-glucosamine 1-phosphate <=> Diphosphate + UDP-N-acetyl-alpha-D-glucosamine (R00416, EC 2.7.7.23). Catalysed by bifunctional UDP-N-acetylglucosamine pyrophosphorylase / glucosamine-1-phosphate N-acetyltransferase: glmU (CUREI_04075).

Modules complete in this genome:
* dTDP-L-Rha biosynthesis, Glc-1P => dTDP-L-Rha (M00793)
